# Peroxisome - Corynebacterium genitalium
KEGG pathway cgp04146
Organism: Corynebacterium genitalium (Prokaryotes > Bacteria > Actinomycetota > Corynebacterium)
Genes are placed on KEGG's reference pathway by orthology. The organism may not use every step.
Class: Cellular Processes > Transport and catabolism

Genes
  KBP53_08055: acyl-CoA dehydrogenase family protein [K00232; EC 1.3.3.6]
  KBP53_01200: long-chain-fatty-acid--CoA ligase [K01897; EC 6.2.1.3]
  KBP53_08440: long-chain fatty acid--CoA ligase [K01897; EC 6.2.1.3]
  KBP53_08445: long-chain fatty acid--CoA ligase [K01897; EC 6.2.1.3]
  KBP53_09470: long-chain-fatty-acid--CoA ligase [K01897; EC 6.2.1.3]
  KBP53_05505: choline/carnitine O-acyltransferase [K00624; EC 2.3.1.7]
  KBP53_02240: NADP-dependent isocitrate dehydrogenase [K00031; EC 1.1.1.42]
  KBP53_00795: catalase [K03781; EC 1.11.1.6]
  KBP53_10765: superoxide dismutase [K04564; EC 1.15.1.1]
